Galactose metabolism in Drosophila yakuba

Class: Carbohydrate metabolism. Proteins placed by automatic annotation (unreviewed entries).

Member: aldose 1-epimerase (EC 5.1.3.3). Genes: Dyak\GE23041 (Dyak_GE19780, B4ITE8), Dyak\GE23042 (Dyak_GE19781, B4ITE9), Dyak\GE18537 (Dyak_GE18537, B4P1J1), Dyak\GE20511 (Dyak_GE20511, B4PJC7), Dyak\GE16137 (Dyak_GE16137, B4Q2G4)
  alpha-D-glucose = beta-D-glucose [RHEA:10264]
  alpha-D-galactose = beta-D-galactose [RHEA:28675]
Member: UDP-glucose--hexose-1-phosphate uridylyltransferase (EC 2.7.7.12). Genes: Dyak\GE18419 (Dyak_GE18419, B4P0A2)
  alpha-D-galactose 1-phosphate + UDP-alpha-D-glucose = alpha-D-glucose 1-phosphate + UDP-alpha-D-galactose [RHEA:13989]
Member: UDP-glucose 4-epimerase (EC 5.1.3.2); UDP-N-acetylglucosamine 4-epimerase (EC 5.1.3.7). Genes: Dyak\GE21095 (Dyak_GE21095, B4PCL3)
  UDP-alpha-D-glucose = UDP-alpha-D-galactose [RHEA:22168]
  UDP-N-acetyl-alpha-D-glucosamine = UDP-N-acetyl-alpha-D-galactosamine [RHEA:20517]
Member: aldose 1-epimerase (EC 5.1.3.3). Genes: Dyak\GE11470 (Dyak_GE11470, B4P3P3)
  alpha-D-galactose = beta-D-galactose [RHEA:28675]
